Protein biosynthesis > ribosome biogenesis > large ribosomal subunit (LSU) > LSU processome > pre-60S ribosomal subunit nuclear assembly > regulatory GTPase (NUG1/NSN1)
Sequoiadendron giganteum, MapMan bin assignment (PLAZA 5.0)

Identifier: 17.1.2.2.1.9
Parent bin: Protein biosynthesis > ribosome biogenesis > large ribosomal subunit (LSU) > LSU processome > pre-60S ribosomal subunit nuclear assembly

Genes assigned to this bin (1):
- SEGI_02950
